scopolin biosynthesis

Organism: Zea mays B73
Source: MaizeGDB_E2P2_B73 E2P2 pathway table (computationally predicted pathway/genome database)

Reactions in order:
1. UDP-α-D-glucose + scopoletin => H+ + scopolin + UDP (EC 2.4.1.128; SCOPOLETIN-GLUCOSYLTRANSFERASE-RXN)
   enzyme: scopoletin glucosyltransferase, encoded by Zm00001eb056990, Zm00001eb071200, Zm00001eb158880, Zm00001eb245870

Genes (4): Zm00001eb056990, Zm00001eb071200, Zm00001eb158880, Zm00001eb245870

Identifier: PWY4FS-10
Pathway class: Coumarins Biosynthesis
Evidence in the reference record: computational

Summary (from the reference record of this pathway):
Glycosylation of plant secondary metabolites helps them in their stabilization, solubilization or transport [PMID 11469580]. Scopolin is a glucosylated derivative of scopoletin, a well known coumarin with antimicrobial properties. In tobacco, scopolin accumulates in large amounts during the hypersensitive response (HR) to tobacco mosaic virus (TMV). Over-expression of a scopoletin glucosyltransferase, the enzyme involved in the 7-O-glucosylation of scopoletin, in tobacco caused early development of lesions during the hypersensitive response to TMV [PMID 15159640]. A similar study with transgenic tobacco plants over-expressing scopoletin glucosyltransferase showed enhanced resistance against infection with potato virus Y (PVY) [PMID 15509841].
